Cell Envelope Biosynthesis in Olleya marilimosa CAM030
Subsystem of EMBL GEMs Olleya marilimosa CAM030, a genome-scale metabolic model of Olleya marilimosa CAM030. It holds 110 reactions and 33 genes.
The model file names no subsystems; reactions are grouped by the subsystem or pathway that their identifiers have in BiGG, VMH, KEGG or MetaCyc, so a group may be only a fragment of its pathway.

1. 3-oxoacyl-[acyl-carrier-protein] reductase (n-C4:0) (3OAR40), EC 1.1.1.100
   Acetoacetyl-ACP + H+ + NADPH <-> (3R)-3-Hydroxyacyl-[acyl-carrier protein] + NADP+  (cytosol)
   Genes: M890_RS0101975 [WP_028281912_1] or fabG [WP_028282090_1] or M890_RS0112715 [WP_028283901_1]

2. 3-hydroxyacyl-[acyl-carrier-protein] dehydratase (n-C4:0) (3HAD40), EC 4.2.1.58
   (3R)-3-Hydroxyacyl-[acyl-carrier protein] -> But-2-enoyl-[acyl-carrier protein] + H2O  (cytosol)

3. Enoyl-[acyl-carrier-protein] reductase (NADH) (n-C4:0) (EAR40x), EC 2.3.1.-
   But-2-enoyl-[acyl-carrier protein] + H+ + NADH -> Butyryl-ACP (n-C4:0ACP) + NAD+  (cytosol)
   Genes: M890_RS0101770 [WP_028281871_1] or M890_RS0106705 [WP_028282795_1]

4. 3-oxoacyl-[acyl-carrier-protein] synthase (n-C6:0) (3OAS60), EC 2.3.1.86
   Butyryl-ACP (n-C4:0ACP) + H+ + Malonyl-[acyl-carrier protein] -> 3-Oxohexanoyl-[acyl-carrier protein] + Acyl carrier protein + CO2  (cytosol)
   Genes: M890_RS0105630 [WP_028282598_1] or fabF [WP_028282643_1]

5. 3-oxoacyl-[acyl-carrier-protein] reductase (n-C6:0) (3OAR60), EC 2.3.1.86
   3-Oxohexanoyl-[acyl-carrier protein] + H+ + NADPH <-> (R)-3-Hydroxyhexanoyl-[acyl-carrier protein] + NADP+  (cytosol)
   Genes: M890_RS0101975 [WP_028281912_1] or fabG [WP_028282090_1] or M890_RS0112715 [WP_028283901_1]

6. 3-hydroxyacyl-[acyl-carrier-protein] dehydratase (n-C6:0) (3HAD60), EC 4.2.1.59
   (R)-3-Hydroxyhexanoyl-[acyl-carrier protein] -> H2O + Trans-Hex-2-enoyl-[acyl-carrier protein]  (cytosol)

7. Enoyl-[acyl-carrier-protein] reductase (NADH) (n-C6:0) (EAR60x), EC 2.3.1.-
   H+ + NADH + Trans-Hex-2-enoyl-[acyl-carrier protein] -> Hexanoyl-ACP (n-C6:0ACP) + NAD+  (cytosol)
   Genes: M890_RS0101770 [WP_028281871_1] or M890_RS0106705 [WP_028282795_1]

8. 3-oxoacyl-[acyl-carrier-protein] synthase (n-C8:0) (3OAS80), EC 2.3.1.86
   H+ + Hexanoyl-ACP (n-C6:0ACP) + Malonyl-[acyl-carrier protein] -> 3-Oxooctanoyl-[acyl-carrier protein] + Acyl carrier protein + CO2  (cytosol)
   Genes: M890_RS0105630 [WP_028282598_1] or fabF [WP_028282643_1]

9. 3-oxoacyl-[acyl-carrier-protein] reductase (n-C8:0) (3OAR80), EC 2.3.1.86
   3-Oxooctanoyl-[acyl-carrier protein] + H+ + NADPH <-> (R)-3-Hydroxyoctanoyl-[acyl-carrier protein] + NADP+  (cytosol)
   Genes: M890_RS0101975 [WP_028281912_1] or fabG [WP_028282090_1] or M890_RS0112715 [WP_028283901_1]

10. 3-hydroxyacyl-[acyl-carrier-protein] dehydratase (n-C8:0) (3HAD80), EC 4.2.1.59
   (R)-3-Hydroxyoctanoyl-[acyl-carrier protein] -> H2O + Trans-Oct-2-enoyl-[acyl-carrier protein]  (cytosol)

11. Enoyl-[acyl-carrier-protein] reductase (NADH) (n-C8:0) (EAR80x), EC 2.3.1.-
   H+ + NADH + Trans-Oct-2-enoyl-[acyl-carrier protein] -> NAD+ + Octanoyl-ACP (n-C8:0ACP)  (cytosol)
   Genes: M890_RS0101770 [WP_028281871_1] or M890_RS0106705 [WP_028282795_1]

12. 3-oxoacyl-[acyl-carrier-protein] synthase (n-C10:0) (3OAS100), EC 2.3.1.86
   H+ + Malonyl-[acyl-carrier protein] + Octanoyl-ACP (n-C8:0ACP) -> 3-Oxodecanoyl-[acyl-carrier protein] + Acyl carrier protein + CO2  (cytosol)
   Genes: M890_RS0105630 [WP_028282598_1] or fabF [WP_028282643_1]

13. 3-oxoacyl-[acyl-carrier-protein] reductase (n-C10:0) (3OAR100), EC 2.3.1.86
   3-Oxodecanoyl-[acyl-carrier protein] + H+ + NADPH <-> (R)-3-Hydroxydecanoyl-[acyl-carrier protein] + NADP+  (cytosol)
   Genes: M890_RS0101975 [WP_028281912_1] or fabG [WP_028282090_1] or M890_RS0112715 [WP_028283901_1]

14. 3-hydroxyacyl-[acyl-carrier-protein] dehydratase (n-C10:0) (3HAD100), EC 4.2.1.59
   (R)-3-Hydroxydecanoyl-[acyl-carrier protein] -> H2O + Trans-Dec-2-enoyl-[acyl-carrier protein]  (cytosol)

15. Enoyl-[acyl-carrier-protein] reductase (NADH) (n-C10:0) (EAR100x), EC 2.3.1.-
   H+ + NADH + Trans-Dec-2-enoyl-[acyl-carrier protein] -> Decanoyl-ACP (n-C10:0ACP) + NAD+  (cytosol)
   Genes: M890_RS0101770 [WP_028281871_1] or M890_RS0106705 [WP_028282795_1]

16. 3-oxoacyl-[acyl-carrier-protein] synthase (n-C12:0) (3OAS120), EC 2.3.1.86
   Decanoyl-ACP (n-C10:0ACP) + H+ + Malonyl-[acyl-carrier protein] -> 3-Oxododecanoyl-[acyl-carrier protein] + Acyl carrier protein + CO2  (cytosol)
   Genes: M890_RS0105630 [WP_028282598_1] or fabF [WP_028282643_1]

17. 3-oxoacyl-[acyl-carrier-protein] reductase (n-C12:0) (3OAR120), EC 2.3.1.86
   3-Oxododecanoyl-[acyl-carrier protein] + H+ + NADPH <-> (R)-3-Hydroxydodecanoyl-[acyl-carrier protein] + NADP+  (cytosol)
   Genes: M890_RS0101975 [WP_028281912_1] or fabG [WP_028282090_1] or M890_RS0112715 [WP_028283901_1]

18. 3-hydroxyacyl-[acyl-carrier-protein] dehydratase (n-C12:0) (3HAD120), EC 4.2.1.59
   (R)-3-Hydroxydodecanoyl-[acyl-carrier protein] -> H2O + Trans-Dodec-2-enoyl-[acyl-carrier protein]  (cytosol)

19. Enoyl-[acyl-carrier-protein] reductase (NADH) (n-C12:0) (EAR120x), EC 2.3.1.-
   H+ + NADH + Trans-Dodec-2-enoyl-[acyl-carrier protein] -> Dodecanoyl-ACP (n-C12:0ACP) + NAD+  (cytosol)
   Genes: M890_RS0101770 [WP_028281871_1] or M890_RS0106705 [WP_028282795_1]

20. 3-oxoacyl-[acyl-carrier-protein] synthase (n-C14:0) (3OAS140), EC 2.3.1.86
   Dodecanoyl-ACP (n-C12:0ACP) + H+ + Malonyl-[acyl-carrier protein] -> 3-Oxotetradecanoyl-[acyl-carrier protein] + Acyl carrier protein + CO2  (cytosol)
   Genes: M890_RS0105630 [WP_028282598_1] or fabF [WP_028282643_1]

21. 3-oxoacyl-[acyl-carrier-protein] reductase (n-C14:0) (3OAR140), EC 2.3.1.86
   3-Oxotetradecanoyl-[acyl-carrier protein] + H+ + NADPH <-> (R)-3-Hydroxytetradecanoyl-[acyl-carrier protein] + NADP+  (cytosol)
   Genes: M890_RS0101975 [WP_028281912_1] or fabG [WP_028282090_1] or M890_RS0112715 [WP_028283901_1]

22. 3-hydroxyacyl-[acyl-carrier-protein] dehydratase (n-C14:0) (3HAD140), EC 4.2.1.59
   (R)-3-Hydroxytetradecanoyl-[acyl-carrier protein] -> H2O + Trans-Tetradec-2-enoyl-[acyl-carrier protein]  (cytosol)

23. Enoyl-[acyl-carrier-protein] reductase (NADH) (n-C14:0) (EAR140x), EC 2.3.1.-
   H+ + NADH + Trans-Tetradec-2-enoyl-[acyl-carrier protein] -> Myristoyl-ACP (n-C14:0ACP) + NAD+  (cytosol)
   Genes: M890_RS0101770 [WP_028281871_1] or M890_RS0106705 [WP_028282795_1]

24. 3-oxoacyl-[acyl-carrier-protein] synthase (n-C16:0) (3OAS160), EC 2.3.1.86
   H+ + Malonyl-[acyl-carrier protein] + Myristoyl-ACP (n-C14:0ACP) -> 3-Oxohexadecanoyl-[acyl-carrier protein] + Acyl carrier protein + CO2  (cytosol)
   Genes: M890_RS0105630 [WP_028282598_1] or fabF [WP_028282643_1]

25. 3-oxoacyl-[acyl-carrier-protein] reductase (n-C16:0) (3OAR160), EC 2.3.1.86
   3-Oxohexadecanoyl-[acyl-carrier protein] + H+ + NADPH <-> R-3-hydroxypalmitoyl-[acyl-carrier protein] + NADP+  (cytosol)
   Genes: M890_RS0101975 [WP_028281912_1] or fabG [WP_028282090_1] or M890_RS0112715 [WP_028283901_1]

26. 3-hydroxyacyl-[acyl-carrier-protein] dehydratase (n-C16:0) (3HAD160), EC 4.2.1.59
   R-3-hydroxypalmitoyl-[acyl-carrier protein] -> H2O + Trans-Hexadec-2-enoyl-[acyl-carrier protein]  (cytosol)

27. Enoyl-[acyl-carrier-protein] reductase (NADH) (n-C16:0) (EAR160x), EC 1.3.1.9
   H+ + NADH + Trans-Hexadec-2-enoyl-[acyl-carrier protein] -> NAD+ + Palmitoyl-ACP (n-C16:0ACP)  (cytosol)
   Genes: M890_RS0101770 [WP_028281871_1] or M890_RS0106705 [WP_028282795_1]

28. 3-oxoacyl-[acyl-carrier-protein] synthase (n-C18:0) (3OAS180), EC 2.3.1.41
   H+ + Malonyl-[acyl-carrier protein] + Palmitoyl-ACP (n-C16:0ACP) -> 3-Oxooctadecanoyl-[acyl-carrier protein] + Acyl carrier protein + CO2  (cytosol)
   Genes: M890_RS0105630 [WP_028282598_1] or fabF [WP_028282643_1]

29. 3-oxoacyl-[acyl-carrier-protein] reductase (n-C18:0) (3OAR180), EC 1.1.1.100
   3-Oxooctadecanoyl-[acyl-carrier protein] + H+ + NADPH <-> (R)-3-Hydroxyoctadecanoyl-[acyl-carrier protein] + NADP+  (cytosol)
   Genes: M890_RS0101975 [WP_028281912_1] or fabG [WP_028282090_1] or M890_RS0112715 [WP_028283901_1]

30. 3-hydroxyacyl-[acyl-carrier-protein] dehydratase (n-C18:0) (3HAD180), EC 4.2.1.61
   (R)-3-Hydroxyoctadecanoyl-[acyl-carrier protein] -> H2O + Trans-octadec-2-enoyl-[acyl-carrier protein]  (cytosol)

31. Enoyl-[acyl-carrier-protein] reductase (NADH) (n-C18:0) (EAR180x), EC 1.3.1.9
   H+ + NADH + Trans-octadec-2-enoyl-[acyl-carrier protein] -> NAD+ + Octadecanoyl-ACP (n-C18:0ACP)  (cytosol)
   Genes: M890_RS0101770 [WP_028281871_1] or M890_RS0106705 [WP_028282795_1]

32. Enoyl-[acyl-carrier-protein] reductase (NADPH) (n-C18:0) (EAR180y), EC 1.3.1.10
   H+ + NADPH + Trans-octadec-2-enoyl-[acyl-carrier protein] -> NADP+ + Octadecanoyl-ACP (n-C18:0ACP)  (cytosol)
   Genes: M890_RS0101770 [WP_028281871_1]

33. Acyl-[acyl-carrier-protein] synthetase (n-C14:0) (AACPS1), EC 6.2.1.20
   Acyl carrier protein + ATP + Tetradecanoate (n-C14:0) -> AMP + Myristoyl-ACP (n-C14:0ACP) + Diphosphate  (cytosol)

34. Fatty-acyl-ACP hydrolase (FA140ACPHi), EC 3.1.2.14
   H2O + Myristoyl-ACP (n-C14:0ACP) -> Acyl carrier protein + H+ + Tetradecanoate (n-C14:0)  (cytosol)
   Genes: M890_RS0107775 [WP_028282995_1]

35. Acyl-[acyl-carrier-protein] synthetase  (n-C16:1) (AACPS4)
   Acyl carrier protein + ATP + Hexadecenoate (n-C16:1) -> AMP + Cis-hexadec-9-enoyl-[acyl-carrier protein] (n-C16:1) + Diphosphate  (cytosol)

36. 3-oxoacyl-[acyl-carrier-protein] synthase (n-C18:1) (3OAS181), EC 2.3.1.179
   H+ + Cis-hexadec-9-enoyl-[acyl-carrier protein] (n-C16:1) + Malonyl-[acyl-carrier protein] -> 3-oxo-cis-vacc-11-enoyl-[acyl-carrier protein] + Acyl carrier protein + CO2  (cytosol)
   Genes: M890_RS0105630 [WP_028282598_1] or fabF [WP_028282643_1]

37. 3-oxoacyl-[acyl-carrier-protein] reductase (n-C18:1) (3OAR181), EC 1.1.1.100
   3-oxo-cis-vacc-11-enoyl-[acyl-carrier protein] + H+ + NADPH -> (R)-3-hydroxy-cis-vacc-11-enoyl-[acyl-carrier protein] + NADP+  (cytosol)
   Genes: M890_RS0101975 [WP_028281912_1] or fabG [WP_028282090_1] or M890_RS0112715 [WP_028283901_1]

38. 3-hydroxyacyl-[acyl-carrier-protein] dehydratase (n-C18:1) (3HAD181), EC 4.2.1.61
   (R)-3-hydroxy-cis-vacc-11-enoyl-[acyl-carrier protein] -> H2O + Trans-3-cis-11-vacceoyl-[acyl-carrier protein]  (cytosol)

39. Enoyl-[acyl-carrier-protein] reductase (NADH) (n-C18:1) (EAR181x), EC 1.3.1.9
   H+ + NADH + Trans-3-cis-11-vacceoyl-[acyl-carrier protein] -> NAD+ + Cis-octadec-11-enoyl-[acyl-carrier protein] (n-C18:1)  (cytosol)
   Genes: M890_RS0101770 [WP_028281871_1] or M890_RS0106705 [WP_028282795_1]

40. Enoyl-[acyl-carrier-protein] reductase (NADPH) (n-C18:1) (EAR181y), EC 1.3.1.10
   H+ + NADPH + Trans-3-cis-11-vacceoyl-[acyl-carrier protein] -> NADP+ + Cis-octadec-11-enoyl-[acyl-carrier protein] (n-C18:1)  (cytosol)
   Genes: M890_RS0101770 [WP_028281871_1]

41. Acyl-[acyl-carrier-protein] synthetase  (n-C10:0) (AACPS8), EC 6.2.1.20
   Acyl carrier protein + ATP + Decanoate (n-C10:0) -> AMP + Decanoyl-ACP (n-C10:0ACP) + Diphosphate  (cytosol)

42. Fatty-acyl-ACP hydrolase (FA100ACPHi), EC 3.1.2.21
   Decanoyl-ACP (n-C10:0ACP) + H2O -> Acyl carrier protein + Decanoate (n-C10:0) + H+  (cytosol)
   Genes: M890_RS0107775 [WP_028282995_1]

43. Acyl-[acyl-carrier-protein] synthetase  (n-C8:0) (AACPS9), EC 6.2.1.
   Acyl carrier protein + ATP + Octanoate (n-C8:0) -> AMP + Octanoyl-ACP (n-C8:0ACP) + Diphosphate  (cytosol)

44. Fatty-acyl-ACP hydrolase (FA80ACPHi), EC 3.1.2.21
   H2O + Octanoyl-ACP (n-C8:0ACP) -> Acyl carrier protein + H+ + Octanoate (n-C8:0)  (cytosol)
   Genes: M890_RS0107775 [WP_028282995_1]

45. Fatty-acyl-ACP hydrolase (FA161ACPHi), EC 3.1.2.14
   H2O + Cis-hexadec-9-enoyl-[acyl-carrier protein] (n-C16:1) -> Acyl carrier protein + H+ + Hexadecenoate (n-C16:1)  (cytosol)
   Genes: M890_RS0107775 [WP_028282995_1]

46. Fatty-acyl-ACP hydrolase (FA160ACPHi), EC 3.1.2.14
   H2O + Palmitoyl-ACP (n-C16:0ACP) -> Acyl carrier protein + H+ + Hexadecanoate (n-C16:0)  (cytosol)
   Genes: M890_RS0107775 [WP_028282995_1]

47. Enoyl-[acyl-carrier-protein] reductase (NADPH) (n-C16:0) (EAR160y), EC 1.3.1.10
   H+ + NADPH + Trans-Hexadec-2-enoyl-[acyl-carrier protein] -> NADP+ + Palmitoyl-ACP (n-C16:0ACP)  (cytosol)
   Genes: M890_RS0101770 [WP_028281871_1]

48. Enoyl-[acyl-carrier-protein] reductase (NADPH) (n-C14:0) (EAR140y), EC 2.3.1.86
   H+ + NADPH + Trans-Tetradec-2-enoyl-[acyl-carrier protein] -> Myristoyl-ACP (n-C14:0ACP) + NADP+  (cytosol)
   Genes: M890_RS0101770 [WP_028281871_1]

49. Enoyl-[acyl-carrier-protein] reductase (NADPH) (n-C12:0) (EAR120y), EC 2.3.1.86
   H+ + NADPH + Trans-Dodec-2-enoyl-[acyl-carrier protein] -> Dodecanoyl-ACP (n-C12:0ACP) + NADP+  (cytosol)
   Genes: M890_RS0101770 [WP_028281871_1]

50. Enoyl-[acyl-carrier-protein] reductase (NADPH) (n-C10:0) (EAR100y), EC 2.3.1.86
   H+ + NADPH + Trans-Dec-2-enoyl-[acyl-carrier protein] -> Decanoyl-ACP (n-C10:0ACP) + NADP+  (cytosol)
   Genes: M890_RS0101770 [WP_028281871_1]

51. Trans-2-decenoyl-ACP isomerase (T2DECAI)
   Trans-Dec-2-enoyl-[acyl-carrier protein] <-> Cis-dec-3-enoyl-[acyl-carrier protein] (n-C10:1)  (cytosol)

52. 3-oxoacyl-[acyl-carrier-protein] synthase (n-C12:1) (3OAS121), EC 2.3.1.41
   Cis-dec-3-enoyl-[acyl-carrier protein] (n-C10:1) + H+ + Malonyl-[acyl-carrier protein] -> 3-oxo-cis-dodec-5-enoyl-[acyl-carrier protein] + Acyl carrier protein + CO2  (cytosol)
   Genes: M890_RS0105630 [WP_028282598_1] or fabF [WP_028282643_1]

53. 3-oxoacyl-[acyl-carrier-protein] reductase (n-C12:1) (3OAR121), EC 1.1.1.100
   3-oxo-cis-dodec-5-enoyl-[acyl-carrier protein] + H+ + NADPH -> (R)-3-hydroxy-cis-dodec-5-enoyl-[acyl-carrier protein] + NADP+  (cytosol)
   Genes: M890_RS0101975 [WP_028281912_1] or fabG [WP_028282090_1] or M890_RS0112715 [WP_028283901_1]

54. 3-hydroxyacyl-[acyl-carrier-protein] dehydratase (n-C12:1) (3HAD121), EC 4.2.1.61
   (R)-3-hydroxy-cis-dodec-5-enoyl-[acyl-carrier protein] -> H2O + Trans-3-cis-5-dodecenoyl-[acyl-carrier protein]  (cytosol)

55. Enoyl-[acyl-carrier-protein] reductase (NADH) (n-C12:1) (EAR121x), EC 1.3.1.9
   H+ + NADH + Trans-3-cis-5-dodecenoyl-[acyl-carrier protein] -> Cis-dodec-5-enoyl-[acyl-carrier protein] (n-C12:1) + NAD+  (cytosol)
   Genes: M890_RS0101770 [WP_028281871_1] or M890_RS0106705 [WP_028282795_1]

56. 3-oxoacyl-[acyl-carrier-protein] synthase (n-C14:1) (3OAS141), EC 2.3.1.41
   Cis-dodec-5-enoyl-[acyl-carrier protein] (n-C12:1) + H+ + Malonyl-[acyl-carrier protein] -> 3-oxo-cis-myristol-7-eoyl-[acyl-carrier protein] + Acyl carrier protein + CO2  (cytosol)
   Genes: M890_RS0105630 [WP_028282598_1] or fabF [WP_028282643_1]

57. 3-oxoacyl-[acyl-carrier-protein] reductase (n-C14:1) (3OAR141), EC 1.1.1.100
   3-oxo-cis-myristol-7-eoyl-[acyl-carrier protein] + H+ + NADPH -> (R)-3-hydroxy-cis-myristol-7-eoyl-[acyl-carrier protein] + NADP+  (cytosol)
   Genes: M890_RS0101975 [WP_028281912_1] or fabG [WP_028282090_1] or M890_RS0112715 [WP_028283901_1]

58. 3-hydroxyacyl-[acyl-carrier-protein] dehydratase (n-C14:1) (3HAD141), EC 4.2.1.61
   (R)-3-hydroxy-cis-myristol-7-eoyl-[acyl-carrier protein] -> H2O + Trans-3-cis-7-myristoleoyl-[acyl-carrier protein]  (cytosol)

59. Enoyl-[acyl-carrier-protein] reductase (NADH) (n-C14:1) (EAR141x), EC 1.3.1.9
   H+ + NADH + Trans-3-cis-7-myristoleoyl-[acyl-carrier protein] -> NAD+ + Cis-tetradec-7-enoyl-[acyl-carrier protein] (n-C14:1)  (cytosol)
   Genes: M890_RS0101770 [WP_028281871_1] or M890_RS0106705 [WP_028282795_1]

60. 3-oxoacyl-[acyl-carrier-protein] synthase (n-C16:1) (3OAS161), EC 2.3.1.41
   H+ + Malonyl-[acyl-carrier protein] + Cis-tetradec-7-enoyl-[acyl-carrier protein] (n-C14:1) -> 3-oxo-cis-palm-9-eoyl-[acyl-carrier protein] + Acyl carrier protein + CO2  (cytosol)
   Genes: M890_RS0105630 [WP_028282598_1] or fabF [WP_028282643_1]

61. 3-oxoacyl-[acyl-carrier-protein] reductase (n-C16:1) (3OAR161), EC 1.1.1.100
   3-oxo-cis-palm-9-eoyl-[acyl-carrier protein] + H+ + NADPH -> (R)-3-hydroxy-cis-palm-9-eoyl-[acyl-carrier protein] + NADP+  (cytosol)
   Genes: M890_RS0101975 [WP_028281912_1] or fabG [WP_028282090_1] or M890_RS0112715 [WP_028283901_1]

62. 3-hydroxyacyl-[acyl-carrier-protein] dehydratase (n-C16:1) (3HAD161), EC 4.2.1.61
   (R)-3-hydroxy-cis-palm-9-eoyl-[acyl-carrier protein] -> H2O + Trans-3-cis-9-palmitoleoyl-[acyl-carrier protein]  (cytosol)

63. Enoyl-[acyl-carrier-protein] reductase (NADH) (n-C16:1) (EAR161x), EC 1.3.1.9
   H+ + NADH + Trans-3-cis-9-palmitoleoyl-[acyl-carrier protein] -> Cis-hexadec-9-enoyl-[acyl-carrier protein] (n-C16:1) + NAD+  (cytosol)
   Genes: M890_RS0101770 [WP_028281871_1] or M890_RS0106705 [WP_028282795_1]

64. Enoyl-[acyl-carrier-protein] reductase (NADPH) (n-C16:1) (EAR161y), EC 1.3.1.10
   H+ + NADPH + Trans-3-cis-9-palmitoleoyl-[acyl-carrier protein] -> Cis-hexadec-9-enoyl-[acyl-carrier protein] (n-C16:1) + NADP+  (cytosol)
   Genes: M890_RS0101770 [WP_028281871_1]

65. Fatty-acyl-ACP hydrolase (FA141ACPHi), EC 3.1.2.14
   H2O + Cis-tetradec-7-enoyl-[acyl-carrier protein] (n-C14:1) -> Acyl carrier protein + H+ + Tetradecenoate (n-C14:1)  (cytosol)
   Genes: M890_RS0107775 [WP_028282995_1]

66. Enoyl-[acyl-carrier-protein] reductase (NADPH) (n-C14:1) (EAR141y), EC 1.3.1.10
   H+ + NADPH + Trans-3-cis-7-myristoleoyl-[acyl-carrier protein] -> NADP+ + Cis-tetradec-7-enoyl-[acyl-carrier protein] (n-C14:1)  (cytosol)
   Genes: M890_RS0101770 [WP_028281871_1]

67. Enoyl-[acyl-carrier-protein] reductase (NADPH) (n-C12:1) (EAR121y), EC 1.3.1.10
   H+ + NADPH + Trans-3-cis-5-dodecenoyl-[acyl-carrier protein] -> Cis-dodec-5-enoyl-[acyl-carrier protein] (n-C12:1) + NADP+  (cytosol)
   Genes: M890_RS0101770 [WP_028281871_1]

68. Enoyl-[acyl-carrier-protein] reductase (NADPH) (n-C8:0) (EAR80y), EC 2.3.1.86
   H+ + NADPH + Trans-Oct-2-enoyl-[acyl-carrier protein] -> NADP+ + Octanoyl-ACP (n-C8:0ACP)  (cytosol)
   Genes: M890_RS0101770 [WP_028281871_1]

69. Enoyl-[acyl-carrier-protein] reductase (NADPH) (n-C6:0) (EAR60y), EC 2.3.1.86
   H+ + NADPH + Trans-Hex-2-enoyl-[acyl-carrier protein] -> Hexanoyl-ACP (n-C6:0ACP) + NADP+  (cytosol)
   Genes: M890_RS0101770 [WP_028281871_1]

70. Enoyl-[acyl-carrier-protein] reductase (NADPH) (n-C4:0) (EAR40y), EC 2.3.1.86
   But-2-enoyl-[acyl-carrier protein] + H+ + NADPH -> Butyryl-ACP (n-C4:0ACP) + NADP+  (cytosol)
   Genes: M890_RS0101770 [WP_028281871_1]

71. D-alanine-D-alanine ligase (reversible) (ALAALAr), EC 6.3.2.4
   2 D-Alanine + ATP <-> ADP + D-Alanyl-D-alanine + H+ + Phosphate  (cytosol)
   Genes: M890_RS0112425 [WP_028283848_1]

72. UDP-N-acetylmuramoyl-L-alanyl-D-glutamyl-meso-2,6-diaminopimeloyl-D-alanyl-D-alanine synthetase (UGMDDS), EC 6.3.2.10
   D-Alanyl-D-alanine + ATP + UDP-N-acetylmuramoyl-L-alanyl-D-gamma-glutamyl-meso-2,6-diaminopimelate -> ADP + H+ + Phosphate + UDP-N-acetylmuramoyl-L-alanyl-D-glutamyl-meso-2,6-diaminopimeloyl-D-alanyl-D-alanine  (cytosol)
   Genes: M890_RS0112175 [WP_028283801_1]

73. Phospho-N-acetylmuramoyl-pentapeptide-transferase (meso-2,6-diaminopimelate) (PAPPT3), EC 2.7.8.13
   Undecaprenyl phosphate + UDP-N-acetylmuramoyl-L-alanyl-D-glutamyl-meso-2,6-diaminopimeloyl-D-alanyl-D-alanine -> Undecaprenyl-diphospho-N-acetylmuramoyl-L-alanyl-D-glutamyl-meso-2,6-diaminopimeloyl-D-alanyl-D-alanine + UMP  (cytosol)
   Genes: mraY [WP_028284281_1]

74. UDP-N-acetylglucosamine-N-acetylmuramyl-(pentapeptide)pyrophosphoryl-undecaprenol N-acetylglucosamine transferase (UAGPT3), EC 2.4.1.227
   UDP-N-acetyl-D-glucosamine + Undecaprenyl-diphospho-N-acetylmuramoyl-L-alanyl-D-glutamyl-meso-2,6-diaminopimeloyl-D-alanyl-D-alanine -> H+ + Undecaprenyl-diphospho-N-acetylmuramoyl-(N-acetylglucosamine)-L-ala-D-glu-meso-2,6-diaminopimeloyl-D-ala-D-ala + UDP  (cytosol)
   Genes: murG [WP_028284284_1]

75. Fatty-acid-CoA thioesterase (tetradecanoate) (FACOAE140), EC 3.1.2.2
   H2O + Tetradecanoyl-CoA (n-C14:0CoA) -> CoA + H+ + Tetradecanoate (n-C14:0)  (cytosol)
   Genes: M890_RS0104840 [WP_028282450_1]

76. Fatty-acid-CoA thioesterase (hexadecanoate) (FACOAE160), EC 3.1.2.22
   H2O + Palmitoyl-CoA (n-C16:0CoA) -> CoA + H+ + Hexadecanoate (n-C16:0)  (cytosol)
   Genes: M890_RS0104840 [WP_028282450_1]

77. Fatty-acid-CoA ligase (dodecanoate transport via vectoral Co-A coupling) (FACOAL120t2pp)
   ATP [cytosol] + CoA [cytosol] + Dodecanoate (n-C12:0) [periplasm] + H+ [periplasm] -> AMP [cytosol] + Dodecanoyl-CoA (n-C12:0CoA) [cytosol] + H+ [cytosol] + Diphosphate [cytosol]

78. Fatty-acid-CoA ligase (tetradecenoate transport via vectoral Co-A coupling) (FACOAL141t2pp)
   ATP [cytosol] + CoA [cytosol] + H+ [periplasm] + Tetradecenoate (n-C14:1) [periplasm] -> AMP [cytosol] + H+ [cytosol] + Diphosphate [cytosol] + Tetradecenoyl-CoA (n-C14:1CoA) [cytosol]

79. Fatty-acid-CoA ligase (hexadecenoate transport via vectoral Co-A coupling) (FACOAL161t2pp)
   ATP [cytosol] + CoA [cytosol] + H+ [periplasm] + Hexadecenoate (n-C16:1) [periplasm] -> AMP [cytosol] + H+ [cytosol] + Hexadecenoyl-CoA (n-C16:1CoA) [cytosol] + Diphosphate [cytosol]

80. Fatty-acid-CoA thioesterase (hexadecenoate) (FACOAE161)
   H2O + Hexadecenoyl-CoA (n-C16:1CoA) -> CoA + H+ + Hexadecenoate (n-C16:1)  (cytosol)
   Genes: M890_RS0104840 [WP_028282450_1]

81. Fatty-acid-CoA ligase (octadecanoate transport via vectoral Co-A coupling) (FACOAL180t2pp)
   ATP [cytosol] + CoA [cytosol] + H+ [periplasm] + Octadecanoate (n-C18:0) [periplasm] -> AMP [cytosol] + H+ [cytosol] + Diphosphate [cytosol] + Stearoyl-CoA (n-C18:0CoA) [cytosol]

82. Glucosamine-1-phosphate N-acetyltransferase (G1PACT), EC 2.3.1.157
   Acetyl-CoA + D-Glucosamine 1-phosphate -> N-Acetyl-D-glucosamine 1-phosphate + CoA + H+  (cytosol)
   Genes: M890_RS0101120 [WP_028281744_1]

83. UDP-N-acetylglucosamine diphosphorylase (UAGDP), EC 2.7.7.23
   N-Acetyl-D-glucosamine 1-phosphate + H+ + UTP -> Diphosphate + UDP-N-acetyl-D-glucosamine  (cytosol)
   Genes: M890_RS0101120 [WP_028281744_1]

84. UDP-N-acetylglucosamine 1-carboxyvinyltransferase (UAGCVT), EC 2.5.1.7
   Phosphoenolpyruvate + UDP-N-acetyl-D-glucosamine -> Phosphate + UDP-N-acetyl-3-O-(1-carboxyvinyl)-D-glucosamine  (cytosol)
   Genes: murA [WP_028281817_1]

85. UDP-N-acetylenolpyruvoylglucosamine reductase (UAPGR), EC 1.3.1.98
   H+ + NADPH + UDP-N-acetyl-3-O-(1-carboxyvinyl)-D-glucosamine -> NADP+ + UDP-N-acetylmuramate  (cytosol)
   Genes: murB [WP_028283723_1]

86. UDP-N-acetylmuramoyl-L-alanine synthetase (UAMAS), EC 6.3.2.8
   L-Alanine + ATP + UDP-N-acetylmuramate -> ADP + H+ + Phosphate + UDP-N-acetylmuramoyl-L-alanine  (cytosol)
   Genes: M890_RS0111575 [WP_028283694_1] or murC [WP_028284285_1]

87. UDP-N-acetylmuramoyl-L-alanyl-D-glutamate synthetase (UAMAGS), EC 6.3.2.9
   ATP + D-Glutamate + UDP-N-acetylmuramoyl-L-alanine -> ADP + H+ + Phosphate + UDP-N-acetylmuramoyl-L-alanyl-D-glutamate  (cytosol)
   Genes: murD [WP_028284282_1]

88. UDP-N-acetylmuramoyl-L-alanyl-D-glutamyl-meso-2,6-diaminopimelate synthetase (UAAGDS), EC 6.3.2.13
   Meso-2,6-Diaminoheptanedioate + ATP + UDP-N-acetylmuramoyl-L-alanyl-D-glutamate -> ADP + H+ + Phosphate + UDP-N-acetylmuramoyl-L-alanyl-D-gamma-glutamyl-meso-2,6-diaminopimelate  (cytosol)
   Genes: M890_RS0114885 [WP_028284280_1]

89. Alpha-D-glucose cytidylyltransferase (G1PCTYT), EC 2.7.7.33
   CTP + D-Glucose 1-phosphate + H+ <-> Diphosphate + CDP-glucose  (cytosol)

90. CDP glucose 4 6 dehydratase (CDPGLC46DH), EC 4.2.1.45
   CDP-glucose -> H2O + CDP-4-dehydro-6-deoxy-D-glucose  (cytosol)

91. CDP 4 dehydro 6 deoxyglucose reductase (CDP4D6DGLCRx)
   H+ + NADH + CDP-4-dehydro-6-deoxy-D-glucose -> H2O + NAD+ + CDP-4-dehydro-3-6-dideoxy-D-glucose  (cytosol)

92. CDP abequose synthase (CDPABEQS)
   H+ + NADH + CDP-4-dehydro-3-6-dideoxy-D-glucose -> NAD+ + CDP-abequose  (cytosol)

93. Abequosyl transferase (UDCPAT)
   CDP-abequose + Undecaprenyl diphosphate galactose-rhamnose-mannose -> CDP + H+ + Undecaprenyl diphosphate galactose-rhamnose-mannose-abequose  (cytosol)

94. O-antigen Acetyl-Transferase (OACT)
   Acetyl-CoA + Undecaprenyl diphosphate galactose-rhamnose-mannose-abequose -> CoA + Undecaprenyl diphosphate galactose-rhamnose-mannose-abequose-acetyl  (cytosol)

95. Glucose-1-phosphate thymidylyltransferase (G1PTT), EC 2.7.7.24
   DTTP + D-Glucose 1-phosphate + H+ -> DTDPglucose + Diphosphate  (cytosol)
   Genes: rfbA [WP_028282506_1] or M890_RS0106840 [WP_028282821_1]

96. DTDPglucose 4,6-dehydratase (TDPGDH), EC 4.2.1.46
   DTDPglucose -> DTDP-4-dehydro-6-deoxy-D-glucose + H2O  (cytosol)
   Genes: rfbB [WP_028282507_1] or M890_RS15870 [WP_036597250_1]

97. DTDP-4-dehydrorhamnose 3,5-epimerase (TDPDRE), EC 5.1.3.13
   DTDP-4-dehydro-6-deoxy-D-glucose -> DTDP-4-dehydro-6-deoxy-L-mannose  (cytosol)
   Genes: rfbC [WP_028282505_1]

98. DTDP-4-dehydrorhamnose reductase (TDPDRR), EC 1.1.1.133
   DTDP-4-dehydro-6-deoxy-L-mannose + H+ + NADPH -> DTDP-L-rhamnose + NADP+  (cytosol)
   Genes: rfbD [WP_028282504_1]

99. Rhamnosyl transferase (UDCPRT)
   DTDP-L-rhamnose + Undecaprenyl diphosphate galactose -> DTDP + H+ + Undecaprenyl diphosphate galactose-rhamnose  (cytosol)

100. Mannosyl transferase (UDCPMT)
   GDP-D-mannose + Undecaprenyl diphosphate galactose-rhamnose -> GDP + H+ + Undecaprenyl diphosphate galactose-rhamnose-mannose  (cytosol)

101. UTP-glucose-1-phosphate uridylyltransferase (irreversible) (GALUi), EC 2.7.7.9
   D-Glucose 1-phosphate + H+ + UTP -> Diphosphate + UDPglucose  (cytosol)
   Genes: M890_RS0104860 [WP_028282454_1]

102. UDPglucose 6-dehydrogenase (UDPGD), EC 1.1.1.22
   H2O + 2 NAD+ + UDPglucose -> 3 H+ + 2 NADH + UDP-D-glucuronate  (cytosol)
   Genes: M890_RS0105055 [WP_028282490_1]

103. Glutamine-fructose-6-phosphate transaminase (GF6PTA), EC 2.6.1.16
   D-Fructose 6-phosphate + L-Glutamine -> D-Glucosamine 6-phosphate + L-Glutamate  (cytosol)
   Genes: glmS [WP_028284108_1]

104. Phosphoglucosamine mutase (PGAMT), EC 5.4.2.10
   D-Glucosamine 1-phosphate <-> D-Glucosamine 6-phosphate  (cytosol)

105. Glutamate racemase (GLUR), EC 5.1.1.3
   D-Glutamate <-> L-Glutamate  (cytosol)
   Genes: murI [WP_028283444_1]

106. Undecaprenyl-diphosphatase (UDCPDP)
   H2O + Undecaprenyl diphosphate -> H+ + Phosphate + Undecaprenyl phosphate  (cytosol)
   Genes: M890_RS0108965 [WP_028283216_1]

107. Undecaprenol-phosphate galactosephosphotransferase (UDCPGT)
   2 H+ + Undecaprenyl phosphate + UDPgalactose -> UMP + Undecaprenyl diphosphate galactose  (cytosol)

108. Undecaprenyl-diphosphatase (periplasm) (UDCPDPex)
   H2O + Undecaprenyl diphosphate -> H+ + Phosphate + Undecaprenyl phosphate  (extracellular space)
   Genes: M890_RS0108965 [WP_028283216_1]

109. GDP-mannose phyrophosphatase (GDPMNP), EC 3.6.1.21
   GDP-D-mannose + H2O -> GMP + 2 H+ + D-Mannose 1-phosphate  (cytosol)
   Genes: M890_RS0102485 [WP_028282005_1]

110. Mannose-1-phosphate guanylyltransferase (GDP) (MAN1PT2), EC 2.7.7.22
   GDP + H+ + D-Mannose 1-phosphate -> GDP-D-mannose + Phosphate  (cytosol)
   Genes: M890_RS0112300 [WP_028283823_1]